A KEGG organism pathway
Organism: Aurantimicrobium photophilum (Prokaryotes > Bacteria > Actinomycetota > Aurantimicrobium)
The steps and any description are KEGG's general ones. This genome's genes are matched to them by orthology.

Genes
- AURMO_00207: preprotein translocase subunit SecY [K03076]
- AURMO_01476: preprotein translocase subunit SecE [K03073]
- AURMO_00666: preprotein translocase subunit SecG [K03075]
- AURMO_00786: preprotein translocase subunit SecD [K03072]
- AURMO_00787: preprotein translocase subunit SecF [K03074]
- AURMO_00785: preprotein translocase subunit YajC [K03210]
- AURMO_00005: Membrane protein insertase MisCA precursor [K03217]
- AURMO_00390: preprotein translocase subunit SecA [K03070; EC 7.4.2.8]
- AURMO_00588: Signal recognition particle protein [K03106; EC 3.6.5.4]
- AURMO_00587: Signal recognition particle receptor FtsY [K03110]
- AURMO_00872: Sec-independent protein translocase protein TatA [K03116]
- AURMO_01197: sec-independent translocase [K03117]
- AURMO_00871: Sec-independent protein translocase protein TatCy [K03118]
- AURMO_00596: Signal peptidase I [K03100; EC 3.4.21.89]
- AURMO_00658: Lipoprotein signal peptidase [K03101; EC 3.4.23.36]

The pathway described above: Protein export - Aurantimicrobium photophilum
KEGG pathway aum03060
Class: Genetic Information Processing > Folding, sorting and degradation

The protein export is the active transport of proteins from the cytoplasm to the exterior of the cell, or to the periplasmic compartment in Gram-negative bacteria. The sec dependent pathway is the general protein export system that transports newly synthesized proteins into or across the cell membrane. The translocation channel is formed from a conserved trimeric membrane protein complex, called the Sec61/SecY complex. The twin-arginine translocation (Tat) pathway is another protein transport system that transports folded proteins in bacteria, archaea, and chloroplasts. Many Tat systems comprise three functionally different membrane proteins, TatA, TatB, and TatC, but TatA and TatE seem to have overlapping functions, with TatA having by far the more important role.
